S-adenosyl-L-methionine biosynthesis in Corynebacterium imitans

Class: Amino-acid biosynthesis. Proteins placed by automatic annotation (unreviewed entries).

Sub-pathway: S-adenosyl-L-methionine from L-methionine
Step 1 of 1: methionine adenosyltransferase (EC 2.5.1.6). Genes: metK (CIMIT_06760, A0A076NRW1)
  L-methionine + ATP + H2O = S-adenosyl-L-methionine + phosphate + diphosphate [RHEA:21080]
